Glycolysis in Flagellatimonas centrodinii R2A-3

Genome GCF_016918765.2 (Gammaproteobacteria); 9 of 18 orthologous groups present.

- Pgi, Glucose-6-phosphate isomerase (COG0166; EC 5.3.1.9): JN531_RS11525 (WP_228349011.1, 554 aa)
- RbsK, 6-phosphofructokinase, ribokinase family (COG0524; EC 2.7.1.11): JN531_RS10095 (WP_228348746.1, 312 aa)
- Fba1, Fructose bisphosphate aldolase, class I (COG3588; EC 4.1.2.13): JN531_RS13490 (WP_228349379.1, 340 aa)
- TpiA, Triosephosphate isomerase (COG0149; EC 5.3.1.1): JN531_RS12025 (WP_228349102.1, 257 aa)
- GapA, Glyceraldehyde-3-phosphate dehydrogenase (COG0057; EC 1.2.1.12): JN531_RS02265 (WP_228347235.1, 334 aa)
- Pgk, 3-phosphoglycerate kinase (COG0126; EC 2.7.2.3): JN531_RS02260 (WP_228347234.1, 392 aa)
- GpmA, Phosphoglycerate mutase, BPG-dependent (COG0588; EC 5.4.2.11): JN531_RS02540 (WP_228347284.1, 249 aa)
- Eno, Enolase (COG0148; EC 4.2.1.11): JN531_RS13630 (WP_228349406.1, 432 aa)
- PykF, Pyruvate kinase (COG0469; EC 2.7.1.40): JN531_RS07430 (WP_228348232.1, 474 aa)
Not found in this genome: Glk (COG0837), Hxk (COG5026), OxdD (COG2140), PfkA (COG0205), Pfk2 (COG4809), Fba (COG0191), FbaB (COG1830), GpmI (COG0696), ApgM (COG3635)
